DNA replication in Corynespora cassiicola Philippines

Class: Genetic information processing. Proteins placed by automatic annotation (unreviewed entries).

Member: ribonucleoside-diphosphate reductase (EC 1.17.4.1). Genes: BS50DRAFT_576563 (A0A2T2NES1)
  a 2'-deoxyribonucleoside 5'-diphosphate + [thioredoxin]-disulfide + H2O = a ribonucleoside 5'-diphosphate + [thioredoxin]-dithiol [RHEA:23252]
